A KEGG organism pathway
Organism: Leptotrichia mesophila (Prokaryotes > Bacteria > Fusobacteriota > Leptotrichia)
The steps and any description are KEGG's general ones. This genome's genes are matched to them by orthology.
Only part of this genome's gene assignments is listed here.

## Reactions
  Sulfate => Adenylyl sulfate. ATP + Sulfate <=> Diphosphate + Adenylyl sulfate (R00529, EC 2.7.7.4). Catalysed by sulfate adenylyltransferase subunit 2: cysD (AB8B23_02160).
  Pyruvate + L-Aspartate 4-semialdehyde => (2S,4S)-4-Hydroxy-2,3,4,5-tetrahydrodipicolinate. L-Aspartate 4-semialdehyde + Pyruvate <=> (2S,4S)-4-Hydroxy-2,3,4,5-tetrahydrodipicolinate + H2O (R10147, EC 4.3.3.7). Catalysed by 4-hydroxy-tetrahydrodipicolinate synthase: dapA (AB8B23_03845).
  (2S,4S)-4-Hydroxy-2,3,4,5-tetrahydrodipicolinate => 2,3,4,5-Tetrahydrodipicolinate. 2,3,4,5-Tetrahydrodipicolinate + NAD+ + H2O <=> (2S,4S)-4-Hydroxy-2,3,4,5-tetrahydrodipicolinate + NADH + H+ (R04198, EC 1.17.1.8). Catalysed by 4-hydroxy-tetrahydrodipicolinate reductase: dapB (AB8B23_09195).
  (2S,4S)-4-Hydroxy-2,3,4,5-tetrahydrodipicolinate => 2,3,4,5-Tetrahydrodipicolinate. 2,3,4,5-Tetrahydrodipicolinate + NADP+ + H2O <=> (2S,4S)-4-Hydroxy-2,3,4,5-tetrahydrodipicolinate + NADPH + H+ (R04199, EC 1.17.1.8). Catalysed by 4-hydroxy-tetrahydrodipicolinate reductase: dapB.

The pathway described above: Monobactam biosynthesis - Leptotrichia mesophila
KEGG pathway lmes00261
Class: Metabolism > Biosynthesis of other secondary metabolites
